Organism: Geotrichum candidum. Proteins placed by automatic annotation (unreviewed entries).

Member: diacylglycerol O-acyltransferase (EC 2.3.1.20). Genes: BN980_GECA18s00813g (A0A0J9XI77)
  an acyl-CoA + a 1,2-diacyl-sn-glycerol = a triacyl-sn-glycerol + CoA [RHEA:10868]

Pathway: triacylglycerol biosynthesis (glycerolipid metabolism) in Geotrichum candidum.
